Urea degradation in Paenibacillus whitsoniae

Class: Nitrogen metabolism. Proteins placed by automatic annotation (unreviewed entries).

Sub-pathway: CO(2) and NH(3) from urea (urease route)
Step 1 of 1: urease (EC 3.5.1.5). Genes: ureB (EJQ19_15105, A0A3S0AB59), ureC (EJQ19_15100, A0A430JCT1), ureA (EJQ19_15110, A0A430JCT7)
  urea + 2 H2O + H(+) = hydrogencarbonate + 2 NH4(+) [RHEA:20557]
